RNA processing > RNA modification > pseudouridylation
Sorghum bicolor, MapMan bin assignment (PLAZA 5.0)

Identifier: 16.5.3
Parent bin: RNA processing > RNA modification
Child terms with annotated genes: RNA processing > RNA modification > pseudouridylation > tRNA pseudouridine synthase (TruA) (6); RNA processing > RNA modification > pseudouridylation > tRNA pseudouridine synthase (TruB) (1); RNA processing > RNA modification > pseudouridylation > tRNA pseudouridine synthase (TruD) (2); RNA processing > RNA modification > pseudouridylation > dual-specificity tRNA/rRNA pseudouridine synthase (RluA) (6); RNA processing > RNA modification > pseudouridylation > tRNA pseudouridine synthase (Pus10) (1)

RNA processing > RNA modification > pseudouridylation > tRNA pseudouridine synthase (TruA) (6):
- LOC8061580 (tRNA pseudouridine synthase A)
- LOC8070563 (tRNA pseudouridine synthase A 1)
- LOC8076052 (tRNA pseudouridine synthase A, mitochondrial)
- LOC8080753 (tRNA pseudouridine(38/39) synthase)
- LOC8083658 (putative tRNA pseudouridine synthase)
- LOC8084762 (tRNA pseudouridine synthase A)

RNA processing > RNA modification > pseudouridylation > tRNA pseudouridine synthase (TruB) (1):
LOC110430510

RNA processing > RNA modification > pseudouridylation > tRNA pseudouridine synthase (TruD) (2):
- LOC8063519 (pseudouridylate synthase 7 homolog)
- LOC8080092 (pseudouridylate synthase 7 homolog)

RNA processing > RNA modification > pseudouridylation > dual-specificity tRNA/rRNA pseudouridine synthase (RluA) (6):
LOC110432012, LOC110435137, LOC8062586, LOC8063999, LOC8065000, LOC8068836

RNA processing > RNA modification > pseudouridylation > tRNA pseudouridine synthase (Pus10) (1):
LOC8056600
